Riboflavin biosynthesis in Venturia inaequalis

Class: Cofactor biosynthesis. Proteins placed by automatic annotation (unreviewed entries).

Sub-pathway: 2-hydroxy-3-oxobutyl phosphate from D-ribulose 5-phosphate
Step 1 of 1: 3,4-dihydroxy-2-butanone-4-phosphate synthase (EC 4.1.99.12). Genes: EG327_004772 (A0A8H3UL81)
  D-ribulose 5-phosphate = (2S)-2-hydroxy-3-oxobutyl phosphate + formate + H(+) [RHEA:18457]

Sub-pathway: riboflavin from 2-hydroxy-3-oxobutyl phosphate and 5-amino-6-(D-ribitylamino)uracil
Step 1 of 2: 6,7-dimethyl-8-ribityllumazine synthase (EC 2.5.1.78). Genes: EG327_000205 (A0A8H3VNM8)
  (2S)-2-hydroxy-3-oxobutyl phosphate + 5-amino-6-(D-ribitylamino)uracil = 6,7-dimethyl-8-(1-D-ribityl)lumazine + phosphate + 2 H2O + H(+) [RHEA:26152]
